Galactose metabolism in Streptomyces venezuelae

Class: Carbohydrate metabolism. Proteins placed by automatic annotation (unreviewed entries).

Member: galactokinase (EC 2.7.1.6). Genes: galK (DEJ47_15715, A0A5P2BBL9)
  alpha-D-galactose + ATP = alpha-D-galactose 1-phosphate + ADP + H(+) [RHEA:13553]
Member: UDP-glucose--hexose-1-phosphate uridylyltransferase (EC 2.7.7.12). Genes: galT (DEJ47_15725, A0A5P2BD79)
  alpha-D-galactose 1-phosphate + UDP-alpha-D-glucose = alpha-D-glucose 1-phosphate + UDP-alpha-D-galactose [RHEA:13989]
Member: UDP-glucose 4-epimerase (EC 5.1.3.2). Genes: galE (DEJ47_14830, A0A5P2BB76), galE (DEJ47_15720, A0A5P2BC92), galE (DEJ47_33095, A0A5P2BJF9)
  UDP-alpha-D-glucose = UDP-alpha-D-galactose [RHEA:22168]
